Phospholipid metabolism in Companilactobacillus tucceti DSM 20183

Class: Lipid metabolism. Proteins placed by automatic annotation (unreviewed entries).

Member: acyl phosphate:glycerol-3-phosphate acyltransferase (EC 2.3.1.275). Genes: plsY (FC72_GL000992, A0A0R1JCP2)
  an acyl phosphate + sn-glycerol 3-phosphate = a 1-acyl-sn-glycero-3-phosphate + phosphate [RHEA:34075]
Member: phosphate acyltransferase (EC 2.3.1.274). Genes: plsX (FC72_GL000101, A0A0R1JA16)
  a fatty acyl-[ACP] + phosphate = an acyl phosphate + holo-[ACP] [RHEA:42292]
